Organism: Chryseobacterium mucoviscidosis. Proteins placed by automatic annotation (unreviewed entries).

Sub-pathway: L-homocysteine from S-adenosyl-L-homocysteine
Step 1 of 1: adenosylhomocysteinase (EC 3.13.2.1). Genes: ahcY (B0E34_17000, A0A202BWP0)
  S-adenosyl-L-homocysteine + H2O = L-homocysteine + adenosine [RHEA:21708]

Pathway: L-homocysteine biosynthesis (amino-acid biosynthesis) in Chryseobacterium mucoviscidosis.
